Organism: Halotalea alkalilenta. Proteins placed by automatic annotation (unreviewed entries).

Member: UDP-N-acetylglucosamine diphosphorylase (EC 2.7.7.23); glucosamine-1-phosphate N-acetyltransferase (EC 2.3.1.157). Genes: glmU (A5892_02100, A0A172YAX2)
  N-acetyl-alpha-D-glucosamine 1-phosphate + UTP + H(+) = UDP-N-acetyl-alpha-D-glucosamine + diphosphate [RHEA:13509]
  alpha-D-glucosamine 1-phosphate + acetyl-CoA = N-acetyl-alpha-D-glucosamine 1-phosphate + CoA + H(+) [RHEA:13725]
Member: UDP-3-O-(3-hydroxymyristoyl)glucosamine N-acyltransferase (EC 2.3.1.191). Genes: lpxD (A5892_05240, A0A172YJV5)
  a UDP-3-O-[(3R)-3-hydroxyacyl]-alpha-D-glucosamine + a (3R)-hydroxyacyl-[ACP] = a UDP-2-N,3-O-bis[(3R)-3-hydroxyacyl]-alpha-D-glucosamine + holo-[ACP] + H(+) [RHEA:53836]
Member: lipid-A-disaccharide synthase (EC 2.4.1.182). Genes: lpxB (A5892_05255, A0A172YCK2)
  a lipid X + a UDP-2-N,3-O-bis[(3R)-3-hydroxyacyl]-alpha-D-glucosamine = a lipid A disaccharide + UDP + H(+) [RHEA:67828]

Pathway: LPS lipid A biosynthesis (bacterial outer membrane biogenesis) in Halotalea alkalilenta.
